Organism: Epibacterium ulvae. Proteins placed by automatic annotation (unreviewed entries).

Sub-pathway: UDP from UMP (UMPK route)
Step 1 of 1: UMP kinase (EC 2.7.4.22). Genes: pyrH (SAMN04488118_103284, A0A1G5QAW4)
  UMP + ATP = UDP + ADP [RHEA:24400]

Sub-pathway: CTP from UDP
Step 2 of 2: CTP synthase (glutamine hydrolyzing) (EC 6.3.4.2). Genes: pyrG (SAMN04488118_102138, A0A1G5PUY6)
  UTP + L-glutamine + ATP + H2O = CTP + L-glutamate + ADP + phosphate + 2 H(+) [RHEA:26426]
  UTP + NH4(+) + ATP = CTP + ADP + phosphate + 2 H(+) [RHEA:16597]
  L-glutamine + H2O = L-glutamate + NH4(+) [RHEA:15889]

Pathway: CTP biosynthesis via de novo pathway (pyrimidine metabolism) in Epibacterium ulvae.
